1-deoxy-D-xylulose 5-phosphate biosynthesis in Trichormus variabilis SAG 1403-4b

Class: Metabolic intermediate biosynthesis. Proteins placed by automatic annotation (unreviewed entries).

Sub-pathway: 1-deoxy-D-xylulose 5-phosphate from D-glyceraldehyde 3-phosphate and pyruvate
Step 1 of 1: 1-deoxy-D-xylulose-5-phosphate synthase (EC 2.2.1.7). Genes: dxs (DSM107003_11170, A0A433UZ50)
  D-glyceraldehyde 3-phosphate + pyruvate + H(+) = 1-deoxy-D-xylulose 5-phosphate + CO2 [RHEA:12605]
